# Photosynthesis > photophosphorylation > chlororespiration > NADH dehydrogenase-like (NDH) complex > membrane subcomplex M > component NdhG

Organism: Brassica rapa
Source: MapMan bin assignment (PLAZA 5.0)

Genes assigned to this bin (8):
- BraSC59t46552Z
- BraA10t43431Z
- BraSC103t45430Z
- BraSC143t45659Z
- BraSC179t45773Z
- BraSC58t46462Z
- BraSC25t45911Z
- BraSC138t45534Z

Identifier: 1.1.8.1.1.7
Parent bin: Photosynthesis > photophosphorylation > chlororespiration > NADH dehydrogenase-like (NDH) complex > membrane subcomplex M
